One subsystem of Haecon_GEMv03 (haecon-GEM), a genome-scale metabolic model of Haemonchus contortus: 3575 reactions and 234 genes (part 8 of 16).

1341. MAR08050
   6-hydroxypaclitaxel [cytosol] <-> 6-hydroxypaclitaxel [extracellular]

1342. MAR08051
   tolbutamide [cytosol] <-> tolbutamide [extracellular]

1343. MAR08053
   4-hydroxy-tolbutamide [cytosol] <-> 4-hydroxy-tolbutamide [extracellular]

1344. MAR08054
   nifedipine [cytosol] <-> nifedipine [extracellular]

1345. MAR08056
   hydroxy-nifedipine [cytosol] <-> hydroxy-nifedipine [extracellular]

1346. MAR08057
   ebastine [cytosol] <-> ebastine [extracellular]

1347. MAR08061
   hydroxylated-ebastine [cytosol] <-> hydroxylated-ebastine [extracellular]

1348. MAR08073
   deoxyribose [cytosol] <-> deoxyribose [extracellular]

1349. MAR08079
   2-methylcitrate [cytosol] <-> 2-methylcitrate [extracellular]

1350. MAR08080
   3,4-dihydroxyphenylethyleneglycol [cytosol] <-> 3,4-dihydroxyphenylethyleneglycol [extracellular]

1351. MAR08095
   norepinephrine sulfate [cytosol] -> norepinephrine sulfate [extracellular]

1352. MAR08101
   4-nitrophenyl-sulfate [cytosol] <-> 4-nitrophenyl-sulfate [extracellular]

1353. MAR08103
   4-pyridoxate [cytosol] + ATP [cytosol] + H2O [cytosol] -> 4-pyridoxate [extracellular] + ADP [cytosol] + H+ [cytosol] + Pi [cytosol]

1354. MAR08104
   5-alpha-dihydrotestosterone [cytosol] <-> 5-alpha-dihydrotestosterone [extracellular]

1355. MAR08154
   gal-glcnac-gal-globoside [cytosol] <-> gal-glcnac-gal-globoside [extracellular]

1356. MAR08158
   sialyl(1,3)-sialyl(2,6)-galactosylgloboside [cytosol] <-> sialyl(1,3)-sialyl(2,6)-galactosylgloboside [extracellular]

1357. MAR08161
   sialyl(2,3)-sialyl(2,6)-galactosylgloboside [cytosol] <-> sialyl(2,3)-sialyl(2,6)-galactosylgloboside [extracellular]

1358. MAR08164
   disialylgalactosylgloboside [cytosol] <-> disialylgalactosylgloboside [extracellular]

1359. MAR08214
   digalactosylceramidesulfate [cytosol] <-> digalactosylceramidesulfate [extracellular]

1360. MAR08223
   fucosyl-galactosylgloboside [cytosol] <-> fucosyl-galactosylgloboside [extracellular]

1361. MAR08225
   acetyl-CoA [cytosol] <-> acetyl-CoA [Golgi apparatus]
   Genes: V3C99_013341

1362. MAR08229
   9-O-acetylated-GD3 [cytosol] <-> 9-O-acetylated-GD3 [extracellular]

1363. MAR08231
   9-O-acetylated-GT3 [cytosol] <-> 9-O-acetylated-GT3 [extracellular]

1364. MAR08240
   sphinganine-1-phosphate [cytosol] <-> sphinganine-1-phosphate [extracellular]

1365. MAR08247
   sphingosylphosphorylcholine [cytosol] <-> sphingosylphosphorylcholine [extracellular]

1366. MAR08253
   galgalgalthcrm heparan sulfate [cytosol] <-> galgalgalthcrm heparan sulfate [extracellular]

1367. MAR08266
   fucacgalfucgalacglcgalgluside heparan sulfate [cytosol] <-> fucacgalfucgalacglcgalgluside heparan sulfate [extracellular]

1368. MAR08270
   fucgalfucgalacglcgalgluside heparan sulfate [cytosol] <-> fucgalfucgalacglcgalgluside heparan sulfate [extracellular]

1369. MAR08273
   glycolipid [cytosol] <-> glycolipid [extracellular]

1370. MAR08283
   galfuc12gal14acglcgalgluside heparan sulfate [cytosol] <-> galfuc12gal14acglcgalgluside heparan sulfate [extracellular]

1371. MAR08290
   type III A glycolipid [cytosol] <-> type III A glycolipid [extracellular]

1372. MAR08297
   type IIIAb [cytosol] <-> type IIIAb [extracellular]

1373. MAR08300
   galfucgalacglcgal14acglcgalgluside heparan sulfate [cytosol] <-> galfucgalacglcgal14acglcgalgluside heparan sulfate [extracellular]

1374. MAR08304
   galgalfucfucgalacglcgalacglcgal14acglcgalgluside heparan sulfate [cytosol] <-> galgalfucfucgalacglcgalacglcgal14acglcgalgluside heparan sulfate [extracellular]

1375. MAR08311
   fucfucfucgalacglc13galacglcgal14acglcgalgluside heparan sulfate [cytosol] <-> fucfucfucgalacglc13galacglcgal14acglcgalgluside heparan sulfate [extracellular]

1376. MAR08313
   fucfuc132galacglcgal14acglcgalgluside heparan sulfate [cytosol] <-> fucfuc132galacglcgal14acglcgalgluside heparan sulfate [extracellular]

1377. MAR08315
   fucfucfucgalacglcgal14acglcgalgluside heparan sulfate [cytosol] <-> fucfucfucgalacglcgal14acglcgalgluside heparan sulfate [extracellular]

1378. MAR08321
   IV3Neu5Ac,III4Fuc-Lc4Cer [cytosol] <-> IV3Neu5Ac,III4Fuc-Lc4Cer [extracellular]

1379. MAR08324
   lacto-N-fucopentaosyl-III-ceramide [cytosol] <-> lacto-N-fucopentaosyl-III-ceramide [extracellular]

1380. MAR08329
   3,8-LD1 [cytosol] <-> 3,8-LD1 [extracellular]

1381. MAR08336
   III3Fuc-nLc6Cer [cytosol] <-> III3Fuc-nLc6Cer [extracellular]

1382. MAR08339
   VI3NeuAc-nLc6Cer [cytosol] <-> VI3NeuAc-nLc6Cer [extracellular]

1383. MAR08340
   L-arabinose [cytosol] <-> L-arabinose [extracellular]

1384. MAR08343
   L-arabitol [cytosol] -> L-arabitol [extracellular]

1385. MAR08374
   chitin-component [cytosol] <-> chitin-component [extracellular]

1386. MAR08408
   H2O2 [cytosol] <-> H2O2 [extracellular]

1387. MAR08420
   2,6-dimethylheptanoyl-carnitine [cytosol] <-> 2,6-dimethylheptanoyl-carnitine [extracellular]

1388. MAR08520
   1-alkyl-2-lysoglycerol-3-phosphocholine [cytosol] <-> 1-alkyl-2-lysoglycerol-3-phosphocholine [extracellular]

1389. MAR08536
   tyramine-O-sulfate [cytosol] -> tyramine-O-sulfate [extracellular]

1390. MAR08567
   maltodecaose [cytosol] <-> maltodecaose [extracellular]

1391. MAR08586
   maltose [cytosol] <-> maltose [extracellular]
   Genes: V3C99_013639 or V3C99_013640 or V3C99_013641

1392. MAR08593
   androsterone [cytosol] <-> androsterone [extracellular]

1393. MAR08595
   limonene [cytosol] <-> limonene [extracellular]

1394. MAR08597
   (-)-trans-carveol [cytosol] <-> (-)-trans-carveol [extracellular]

1395. MAR08599
   perillyl alcohol [cytosol] <-> perillyl alcohol [extracellular]

1396. MAR08600
   (+)-alpha-pinene [cytosol] <-> (+)-alpha-pinene [extracellular]

1397. MAR08602
   alpha-pinene-oxide [cytosol] <-> alpha-pinene-oxide [extracellular]

1398. MAR08612
   aquacob(III)alamin [extracellular] -> aquacob(III)alamin [cytosol]

1399. MAR08678
   cortisol [cytosol] <-> cortisol [extracellular]

1400. MAR08679
   corticosterone [cytosol] <-> corticosterone [extracellular]

1401. MAR08686
   3-mercaptolactate-cysteine-disulfide [cytosol] -> 3-mercaptolactate-cysteine-disulfide [extracellular]

1402. MAR08696
   beta-carotene [cytosol] <-> beta-carotene [extracellular]

1403. MAR08723
   dopamine-3-O-sulfate [cytosol] -> dopamine-3-O-sulfate [extracellular]

1404. MAR08732
   3 Na+ [extracellular] + selenate [extracellular] -> 3 Na+ [cytosol] + selenate [cytosol]
   Genes: V3C99_002346 or V3C99_002695 or V3C99_010057

1405. MAR08760
   D-tagatose [extracellular] -> D-tagatose [cytosol]
   Evidence: PMID 33715524

1406. MAR08797
   phenylacetylglutamine [cytosol] <-> phenylacetylglutamine [extracellular]

1407. MAR08846
   dehydroascorbic acid [cytosol] <-> dehydroascorbic acid [extracellular]
   Genes: V3C99_013639 or V3C99_013640 or V3C99_013641

1408. MAR08849
   3,5,3-triiodothyronine-4-sulfate [cytosol] -> 3,5,3-triiodothyronine-4-sulfate [extracellular]

1409. MAR08850
   ATP [cytosol] + H2O [cytosol] + testosterone glucuronide [cytosol] -> ADP [cytosol] + H+ [cytosol] + Pi [cytosol] + testosterone glucuronide [extracellular]
   Genes: V3C99_017265

1410. MAR08852
   testosterone [cytosol] <-> testosterone [extracellular]

1411. MAR08853
   3 Na+ [extracellular] + thiosulfate [extracellular] -> 3 Na+ [cytosol] + thiosulfate [cytosol]
   Genes: V3C99_002346 or V3C99_002695 or V3C99_010057

1412. MAR08854
   thromboxane A2 [cytosol] <-> thromboxane A2 [extracellular]

1413. MAR08863
   12-hydroxydodecanoic acid [cytosol] <-> 12-hydroxydodecanoic acid [extracellular]

1414. MAR08864
   14-hydroxytetradecanoic acid [cytosol] <-> 14-hydroxytetradecanoic acid [extracellular]

1415. MAR08865
   16-hydroxyhexadecanoic acid [cytosol] <-> 16-hydroxyhexadecanoic acid [extracellular]

1416. MAR08866
   19-hydroxytestosterone [cytosol] <-> 19-hydroxytestosterone [extracellular]

1417. MAR08869
   aflatoxin B1-exo-8,9-epoxide [cytosol] <-> aflatoxin B1-exo-8,9-epoxide [extracellular]

1418. MAR08870
   estradiol-17beta [cytosol] <-> estradiol-17beta [extracellular]

1419. MAR08873
   IV3NeuAc,III3Fuc-nLc4Cer [cytosol] <-> IV3NeuAc,III3Fuc-nLc4Cer [extracellular]

1420. MAR08878
   globoside [cytosol] <-> globoside [extracellular]

1421. MAR08881
   GD1beta [cytosol] <-> GD1beta [extracellular]

1422. MAR08883
   GD1c [cytosol] <-> GD1c [extracellular]

1423. MAR08893
   glycerate [cytosol] -> glycerate [extracellular]

1424. MAR08896
   GP1calpha [cytosol] <-> GP1calpha [extracellular]

1425. MAR08898
   GP1c [cytosol] <-> GP1c [extracellular]

1426. MAR08899
   GQ1balpha [cytosol] <-> GQ1balpha [extracellular]

1427. MAR08901
   GQ1b [cytosol] <-> GQ1b [extracellular]

1428. MAR08903
   GT1a [cytosol] <-> GT1a [extracellular]

1429. MAR08905
   4-hydroxy-17beta-estradiol [cytosol] <-> 4-hydroxy-17beta-estradiol [extracellular]

1430. MAR08907
   4-hydroxyphenylacetate [cytosol] <-> 4-hydroxyphenylacetate [extracellular]

1431. MAR08913
   lactose [Golgi apparatus] -> lactose [cytosol]

1432. MAR08763
   lactose [cytosol] <-> lactose [lysosome]

1433. MAR08927
   (1R,2S)-naphthalene 1,2-oxide [cytosol] <-> (1R,2S)-naphthalene 1,2-oxide [extracellular]

1434. MAR08931
   progesterone [cytosol] <-> progesterone [extracellular]

1435. MAR09173
   XTP [cytosol] <-> XTP [extracellular]

1436. MAR09175
   itaconate [cytosol] <-> itaconate [extracellular]

1437. MAR09176
   estriol [cytosol] <-> estriol [extracellular]

1438. MAR09182
   D-arginine [cytosol] <-> D-arginine [extracellular]

1439. MAR09183
   ADP-glucose [cytosol] <-> ADP-glucose [extracellular]

1440. MAR09184
   ADP-mannose [cytosol] <-> ADP-mannose [extracellular]

1441. MAR09185
   D-ribulose [cytosol] <-> D-ribulose [extracellular]

1442. MAR09187
   glucose-1,6-bisphosphate [cytosol] <-> glucose-1,6-bisphosphate [extracellular]

1443. MAR09188
   hyodeoxycholate [cytosol] <-> hyodeoxycholate [extracellular]

1444. MAR09189
   glycodeoxycholate [cytosol] <-> glycodeoxycholate [extracellular]

1445. MAR09196
   Fe3+ [extracellular] -> Fe3+ [cytosol]
   Genes: V3C99_015995 or V3C99_017246

1446. MAR09610
   Na+ [extracellular] + succinate [extracellular] -> Na+ [cytosol] + succinate [cytosol]
   Genes: V3C99_002346 or V3C99_002695 or V3C99_010057

1447. MAR09612
   Na+ [extracellular] + serotonin [extracellular] -> Na+ [cytosol] + serotonin [cytosol]

1448. MAR09636
   L-iduronic acid [cytosol] -> L-iduronic acid [extracellular]

1449. MAR09637
   5-deoxyadenosine [cytosol] <-> 5-deoxyadenosine [extracellular]

1450. MAR09638
   4-aminobutanal [cytosol] <-> 4-aminobutanal [extracellular]

1451. MAR09639
   alloxan [cytosol] <-> alloxan [extracellular]

1452. MAR09641
   sphingosine [cytosol] <-> sphingosine [extracellular]

1453. MAR09642
   ADP-ribose-2-phosphate [cytosol] <-> ADP-ribose-2-phosphate [extracellular]

1454. MAR09643
   G00040 [cytosol] <-> G00040 [extracellular]

1455. MAR09644
   G00079 [cytosol] <-> G00079 [extracellular]

1456. MAR09645
   G00082 [cytosol] <-> G00082 [extracellular]

1457. MAR09647
   V3(NeuAc)2-Gb5Cer [cytosol] <-> V3(NeuAc)2-Gb5Cer [extracellular]

1458. MAR09651
   G00086 [cytosol] <-> G00086 [extracellular]

1459. MAR09652
   homovanillate [cytosol] -> homovanillate [extracellular]

1460. MAR09656
   4-hydroxyretinoic acid [cytosol] <-> 4-hydroxyretinoic acid [extracellular]

1461. MAR09657
   3-deoxy-D-glycero-D-galacto-2-nonulosonic acid [cytosol] <-> 3-deoxy-D-glycero-D-galacto-2-nonulosonic acid [extracellular]

1462. MAR09659
   eumelanin [cytosol] <-> eumelanin [extracellular]

1463. MAR09720
   dolichol [cytosol] -> dolichol [extracellular]

1464. MAR09728
   glycogen [cytosol] <-> glycogen [extracellular]

1465. MAR04312
   D-glucitol [cytosol] <-> D-glucitol [extracellular]
   Genes: V3C99_002839 or V3C99_009340 or V3C99_010290 or V3C99_013504 or V3C99_016837

1466. MAR08428
   creatine [cytosol] -> creatine [mitochondria]

1467. MAR08430
   creatine-phosphate [mitochondria] -> creatine-phosphate [cytosol]

1468. Transport of Creatine Phosphate, Extracellular (Assumed Diffusion)
   creatine-phosphate [cytosol] <-> creatine-phosphate [extracellular]

1469. MAR08070
   (S)-3-sulfolactate [mitochondria] -> (S)-3-sulfolactate [cytosol]

1470. MAR08071
   (S)-3-sulfolactate [cytosol] -> (S)-3-sulfolactate [extracellular]

1471. MAR09015
   SAM [cytosol] -> SAM [mitochondria]
   Genes: V3C99_001800
   Evidence: PMID 14674884

1472. MAR09020
   FAD [cytosol] -> FAD [mitochondria]
   Genes: V3C99_007485 or V3C99_007491
   Evidence: PMID 32166001

1473. MAR00166
   pentanoyl-CoA [cytosol] <-> pentanoyl-CoA [mitochondria]

1474. MAR00172
   heptanoyl-CoA [cytosol] <-> heptanoyl-CoA [mitochondria]

1475. MAR00175
   octanoyl-CoA [cytosol] <-> octanoyl-CoA [mitochondria]

1476. MAR00178
   nonanoyl-CoA [cytosol] <-> nonanoyl-CoA [mitochondria]

1477. MAR00182
   decanoyl-CoA [cytosol] <-> decanoyl-CoA [mitochondria]

1478. MAR00185
   undecanoyl-CoA [cytosol] <-> undecanoyl-CoA [mitochondria]

1479. MAR00578
   acyl-CoA pool [cytosol] -> acyl-CoA pool [mitochondria]
   Evidence: PMID 1550861

1480. MAR00587
   CL pool [cytosol] <-> CL pool [mitochondria]

1481. MAR00962
   5(S)-HPETE [cytosol] <-> 5(S)-HPETE [mitochondria]

1482. MAR01145
   5-oxo-6-trans-LTB4 [cytosol] <-> 5-oxo-6-trans-LTB4 [mitochondria]

1483. MAR01173
   3-oxo-10(R)-hydroxy-octadeca-(6E,8E,12Z)-trienoate [cytosol] <-> 3-oxo-10(R)-hydroxy-octadeca-(6E,8E,12Z)-trienoate [mitochondria]

1484. MAR01187
   5-oxo-(6E)-12-epi-LTB4 [cytosol] <-> 5-oxo-(6E)-12-epi-LTB4 [mitochondria]

1485. MAR01215
   3-oxo-10(S)-hydroxy-octadeca-(6E,8E,12Z)-trienoate [cytosol] <-> 3-oxo-10(S)-hydroxy-octadeca-(6E,8E,12Z)-trienoate [mitochondria]

1486. MAR01243
   20-COOH-10,11-dihydro-LTB4 [cytosol] <-> 20-COOH-10,11-dihydro-LTB4 [mitochondria]

1487. MAR01267
   10,11-dihydro-LTB4-CoA [cytosol] -> 10,11-dihydro-LTB4-CoA [mitochondria]

1488. MAR01284
   10,11-dihydro-12-epi-LTB4 [cytosol] <-> 10,11-dihydro-12-epi-LTB4 [mitochondria]

1489. MAR01572
   HMG-CoA [cytosol] <-> HMG-CoA [mitochondria]

1490. MAR01602
   5beta-cholestan-3alpha,7alpha,12alpha-triol [cytosol] <-> 5beta-cholestan-3alpha,7alpha,12alpha-triol [mitochondria]
   Evidence: PMID 12543708

1491. MAR01925
   cholesterol-STAR [cytosol] <-> cholesterol-STAR [mitochondria]

1492. MAR01930
   isocaproic-aldehyde [mitochondria] -> isocaproic-aldehyde [cytosol]

1493. MAR08100
   isocaproic-aldehyde [cytosol] <-> isocaproic-aldehyde [extracellular]

1494. 4-Methylpentanal Transport, Endoplasmatic Reticulum
   isocaproic-aldehyde [cytosol] <-> isocaproic-aldehyde [endoplasmic reticulum]
   Evidence: PMID 8428987

1495. MAR01936
   pregnenolone [cytosol] <-> pregnenolone [mitochondria]

1496. MAR01994
   11-deoxycortisol [cytosol] -> 11-deoxycortisol [mitochondria]
   Evidence: PMID 15583024

1497. MAR01997
   cortisol [cytosol] <-> cortisol [mitochondria]

1498. MAR02008
   11-deoxycorticosterone [cytosol] -> 11-deoxycorticosterone [mitochondria]
   Evidence: PMID 15583024

1499. MAR02012
   aldosterone [mitochondria] -> aldosterone [cytosol]

1500. MAR02013
   aldosterone [cytosol] <-> aldosterone [extracellular]

1501. MAR02065
   estrone-2,3-quinone [cytosol] <-> estrone-2,3-quinone [mitochondria]

1502. MAR02080
   estrone-3,4-quinone [cytosol] <-> estrone-3,4-quinone [mitochondria]

1503. MAR02094
   17beta-estradiol-3,4-quinone [cytosol] + H+ [inner mitochondria] -> 17beta-estradiol-3,4-quinone [mitochondria] + H+ [mitochondria]

1504. MAR02105
   17beta-estradiol-2,3-quinone [cytosol] <-> 17beta-estradiol-2,3-quinone [mitochondria]

1505. MAR02127
   calcitriol [cytosol] <-> calcitriol [mitochondria]

1506. MAR03762
   2-methyl-3-oxopropanoate [cytosol] <-> 2-methyl-3-oxopropanoate [mitochondria]

1507. MAR03789
   methylmalonate [cytosol] <-> methylmalonate [mitochondria]

1508. MAR03818
   L-glutamate 5-semialdehyde [cytosol] <-> L-glutamate 5-semialdehyde [mitochondria]

1509. MAR03946
   H2O2 [cytosol] <-> H2O2 [mitochondria]

1510. MAR03950
   5,10-methylene-THF [cytosol] <-> 5,10-methylene-THF [mitochondria]

1511. MAR03952
   THF [cytosol] <-> THF [mitochondria]

1512. MAR03954
   aminoacetone [mitochondria] -> aminoacetone [cytosol]

1513. Assumed Passive Diffusion into Extracellular Space
   aminoacetone [extracellular] <-> aminoacetone [cytosol]

1514. MAR04266
   nicotinamide D-ribonucleotide [cytosol] <-> nicotinamide D-ribonucleotide [mitochondria]

1515. MAR04684
   phenylacetaldehyde [cytosol] + H+ [inner mitochondria] -> H+ [mitochondria] + phenylacetaldehyde [mitochondria]

1516. Intracellular Transport of Pacald
   phenylacetaldehyde [cytosol] <-> phenylacetaldehyde [mitochondria]

1517. MAR04720
   pantetheine [cytosol] <-> pantetheine [mitochondria]

1518. MAR04729
   N-pantothenoylcysteine [cytosol] <-> N-pantothenoylcysteine [mitochondria]

1519. MAR04754
   protoporphyrinogen IX [cytosol] -> protoporphyrinogen IX [mitochondria]
   Genes: V3C99_001963

1520. MAR04756
   protoporphyrin [cytosol] <-> protoporphyrin [mitochondria]
   Genes: V3C99_001963

1521. MAR04760
   heme [cytosol] <-> heme [mitochondria]
   Genes: V3C99_001963
   Evidence: PMID 17785948

1522. MAR04850
   dUMP [mitochondria] -> dUMP [cytosol]
   Evidence: PMID 12657464, 14519855, 16194150

1523. MAR07859
   dUMP [cytosol] <-> dUMP [nucleus]

1524. MAR04874
   NH3 [cytosol] <-> NH3 [mitochondria]
   Evidence: PMID 3888072

1525. MAR04888
   H2O [cytosol] <-> H2O [mitochondria]
   Genes: V3C99_013863 or V3C99_013864 or V3C99_013865
   Evidence: PMID 3888072, 4684694

1526. MAR04898
   O2 [cytosol] <-> O2 [mitochondria]

1527. MAR04905
   ATP [cytosol] + Pi [mitochondria] -> ATP [mitochondria] + Pi [cytosol]
   Evidence: PMID 8132483

1528. MAR04914
   CoA [cytosol] <-> CoA [mitochondria]
   Genes: V3C99_003138
   Evidence: PMID 14598172, 19429682

1529. MAR04922
   CO2 [cytosol] <-> CO2 [mitochondria]
   Evidence: PMID 3888072, 911815

1530. MAR04951
   urea [cytosol] <-> urea [mitochondria]
   Genes: V3C99_013343 or V3C99_015059 or V3C99_015362 or V3C99_018763
   Evidence: PMID 10505683, 10747366, 11546670, 12571750, 12856182, 8514890, 9124577

1531. MAR04979
   thymine [cytosol] -> thymine [mitochondria]
   Evidence: PMID 12838422, 168203, 3728675, 8438778, 12006583, 14747464, 16595656, 17187757, 17279066, 6778226, 7479738, 7419607, 1260500

1532. MAR04998
   dGMP [mitochondria] -> dGMP [cytosol]

1533. MAR08492
   dGMP [cytosol] <-> dGMP [lysosome]

1534. MAR13085
   dGMP [cytosol] <-> dGMP [nucleus]

1535. MAR05014
   dihydrothymine [mitochondria] -> dihydrothymine [cytosol]
   Evidence: PMID 1260500

1536. Transport of 5, 6-Dihydrothymine, Sodium Symport, EC 3.1.1.4
   dihydrothymine [cytosol] + Na+ [cytosol] <-> Na+ [extracellular] + dihydrothymine [extracellular]

1537. Transport of 5, 6-Dihydrothymine, Diffusion, EC 3.1.1.4
   dihydrothymine [cytosol] <-> dihydrothymine [extracellular]

1538. MAR05015
   (R)-3-hydroxybutanoate [mitochondria] + H+ [inner mitochondria] -> (R)-3-hydroxybutanoate [cytosol] + H+ [mitochondria]

1539. MAR05022
   NH4+ [cytosol] <-> NH4+ [mitochondria]
   Genes: V3C99_014399 or V3C99_016113

1540. MAR05036
   guanosine [mitochondria] -> guanosine [cytosol]
   Genes: V3C99_006581 or V3C99_006620 or V3C99_008875 or V3C99_017588 or V3C99_018903
   Evidence: PMID 12838422, 12006583, 14747464, 16595656, 17187757, 17279066, 7479738

1541. MAR05037
   guanosine [cytosol] <-> guanosine [extracellular]
   Genes: V3C99_006581 or V3C99_006620 or V3C99_008875 or V3C99_017588 or V3C99_018903
   Evidence: PMID 12838422, 12006583, 14747464, 16595656, 17187757, 17279066, 7479738

1542. MAR05129
   guanosine [extracellular] + Na+ [extracellular] -> guanosine [cytosol] + Na+ [cytosol]
   Genes: V3C99_013328
   Evidence: PMID 12856181, 10772724

1543. MAR07729
   guanosine [cytosol] <-> guanosine [lysosome]
   Genes: V3C99_006581 or V3C99_006620 or V3C99_008875 or V3C99_017588 or V3C99_018903

1544. Guanosine Transport in via Proton Symport Reversible
   guanosine [extracellular] + H+ [extracellular] <-> guanosine [cytosol] + H+ [cytosol]
   Genes: V3C99_013328

1545. MAR06360
   guanosine [extracellular] + 2 Na+ [extracellular] -> guanosine [cytosol] + 2 Na+ [cytosol]
   Genes: V3C99_013328
   Evidence: PMID 12856181

1546. MAR05043
   Pi [cytosol] + H+ [inner mitochondria] -> H+ [mitochondria] + Pi [mitochondria]
   Genes: V3C99_008670
   Evidence: PMID 14598172, 18406340, 2670944, 8132483

1547. MAR05222
   mitoApo-[ACP] [cytosol] -> mitoApo-[ACP] [mitochondria]

1548. MAR05223
   mitothioredoxin [cytosol] -> mitothioredoxin [mitochondria]

1549. MAR05225
   STAR [mitochondria] -> STAR [cytosol]

1550. MAR05224
   STAR [cytosol] -> STAR [lysosome]

1551. MAR05227
   apocytochrome-C [cytosol] <-> apocytochrome-C [mitochondria]

1552. MAR05304
   dTMP [cytosol] <-> dTMP [mitochondria]
   Evidence: PMID 17124168

1553. MAR05361
   propanoyl-CoA [cytosol] <-> propanoyl-CoA [mitochondria]

1554. ATP:ADP phosphatransferase
   ADP [cytosol] + ATP [mitochondria] <-> ADP [mitochondria] + ATP [cytosol]
   Genes: V3C99_001284
   Evidence: PMID 1459, 18406340, 8132483, 14598172

1555. MAR06338
   ATP [mitochondria] + dATP [cytosol] -> ATP [cytosol] + dATP [mitochondria]
   Genes: V3C99_009828
   Evidence: PMID 14598172

1556. Antiport of thiamine-phosphate and dATP
   dATP [cytosol] + thiamin-P [mitochondria] <-> dATP [mitochondria] + thiamin-P [cytosol]
   Genes: V3C99_009828
   Evidence: PMID 17035501

1557. Antiport of thiamine-diphosphate and dATP
   dATP [cytosol] + thiamin-PP [mitochondria] <-> dATP [mitochondria] + thiamin-PP [cytosol]
   Genes: V3C99_009828
   Evidence: PMID 17035501

1558. Antiport of thiamine-diphosphate and thiamine-phosphate
   thiamin-P [cytosol] + thiamin-PP [mitochondria] <-> thiamin-P [mitochondria] + thiamin-PP [cytosol]
   Genes: V3C99_009828
   Evidence: PMID 17035501

1559. Thiamine Monophosphate Transport (Passive - Red Blood Cell)
   thiamin-P [extracellular] <-> thiamin-P [cytosol]
   Evidence: PMID 21749716

1560. MAR06339
   ATP [mitochondria] + dGTP [cytosol] -> ATP [cytosol] + dGTP [mitochondria]
   Genes: V3C99_009828
   Evidence: PMID 14598172

1561. MAR06340
   ATP [mitochondria] + dUTP [cytosol] -> ATP [cytosol] + dUTP [mitochondria]
   Genes: V3C99_009828
   Evidence: PMID 14598172

1562. MAR06341
   ADP [mitochondria] + dATP [cytosol] -> ADP [cytosol] + dATP [mitochondria]
   Genes: V3C99_009828
   Evidence: PMID 14598172

1563. MAR06342
   ADP [mitochondria] + dGTP [cytosol] -> ADP [cytosol] + dGTP [mitochondria]
   Genes: V3C99_009828
   Evidence: PMID 14598172

1564. MAR06343
   ADP [mitochondria] + dUTP [cytosol] -> ADP [cytosol] + dUTP [mitochondria]
   Genes: V3C99_009828
   Evidence: PMID 14598172

1565. MAR06438
   3-carboxy-alpha-chromanol [cytosol] <-> 3-carboxy-alpha-chromanol [mitochondria]

1566. MAR06454
   gamma-carboxyethyl-hydroxychroman [mitochondria] -> gamma-carboxyethyl-hydroxychroman [cytosol]

1567. MAR06455
   5-carboxy-gamma-chromanol [mitochondria] + H+ [mitochondria] -> 5-carboxy-gamma-chromanol [cytosol] + H+ [cytosol]

1568. MAR06469
   13-carboxy-gamma-tocopherol [cytosol] -> 13-carboxy-gamma-tocopherol [mitochondria]

1569. MAR06513
   FAD [mitochondria] + FADH2 [cytosol] <-> FAD [cytosol] + FADH2 [mitochondria]

1570. MAR06517
   hydrogen-cyanide [cytosol] <-> hydrogen-cyanide [mitochondria]

1571. MAR06618
   thioredoxin [cytosol] + H+ [inner mitochondria] -> H+ [mitochondria] + thioredoxin [mitochondria]

1572. MAR06620
   oxidized thioredoxin [cytosol] + H+ [inner mitochondria] -> H+ [mitochondria] + oxidized thioredoxin [mitochondria]

1573. MAR06890
   4-hydroxybenzoate [cytosol] <-> 4-hydroxybenzoate [mitochondria]

1574. MAR06902
   all-trans-decaprenyl-diphosphate [cytosol] <-> all-trans-decaprenyl-diphosphate [mitochondria]

1575. MAR07638
   H+ [cytosol] -> H+ [mitochondria]
   Genes: V3C99_015161

1576. MAR07708
   glyoxalate [cytosol] <-> glyoxalate [mitochondria]

1577. MAR07757
   succinyl-CoA [cytosol] + H+ [inner mitochondria] -> H+ [mitochondria] + succinyl-CoA [mitochondria]
   Genes: V3C99_005162

1578. MAR07769
   SAH [cytosol] + SAM [mitochondria] <-> SAH [mitochondria] + SAM [cytosol]
   Genes: V3C99_001800
   Evidence: PMID 14674884

1579. MAR07833
   ATP [mitochondria] + dTTP [cytosol] -> ATP [cytosol] + dTTP [mitochondria]
   Genes: V3C99_009828

1580. MAR07834
   ADP [mitochondria] + dTTP [cytosol] -> ADP [cytosol] + dTTP [mitochondria]
   Genes: V3C99_009828

1581. MAR07845
   ADP [mitochondria] + dCTP [cytosol] -> ADP [cytosol] + dCTP [mitochondria]
   Genes: V3C99_009828

1582. MAR07846
   ATP [mitochondria] + dCTP [cytosol] -> ATP [cytosol] + dCTP [mitochondria]
   Genes: V3C99_009828

1583. MAR07897
   ITP [cytosol] <-> ITP [mitochondria]

1584. MAR07899
   dITP [cytosol] <-> dITP [mitochondria]

1585. MAR07914
   10-formyl-THF-glu(5) [mitochondria] -> 10-formyl-THF-glu(5) [cytosol]

1586. MAR07915
   10-formyl-THF-glu(5) [cytosol] -> 10-formyl-THF-glu(5) [lysosome]

1587. MAR07917
   10-formyl-THF-glu(6) [mitochondria] -> 10-formyl-THF-glu(6) [cytosol]

1588. MAR07918
   10-formyl-THF-glu(6) [cytosol] -> 10-formyl-THF-glu(6) [lysosome]

1589. MAR07923
   10-formyl-THF-glu(7) [mitochondria] -> 10-formyl-THF-glu(7) [cytosol]

1590. MAR07924
   10-formyl-THF-glu(7) [cytosol] -> 10-formyl-THF-glu(7) [lysosome]

1591. MAR07995
   vitamin D2 [cytosol] <-> vitamin D2 [mitochondria]

1592. MAR07998
   25-hydroxyvitamin D2 [cytosol] <-> 25-hydroxyvitamin D2 [mitochondria]

1593. MAR08000
   (24R)-24,25-dihydroxycalciol [mitochondria] -> (24R)-24,25-dihydroxycalciol [cytosol]

1594. MAR08007
   (24R)-24,25-dihydroxycalciol [cytosol] -> (24R)-24,25-dihydroxycalciol [extracellular]

1595. MAR08001
   24R,25-dihyoxyvitamin D2 [mitochondria] -> 24R,25-dihyoxyvitamin D2 [cytosol]

1596. MAR08002
   24R,25-dihyoxyvitamin D2 [cytosol] -> 24R,25-dihyoxyvitamin D2 [extracellular]

1597. MAR08009
   calcidiol [cytosol] <-> calcidiol [mitochondria]

1598. MAR08089
   L-3-amino-isobutanoate [mitochondria] -> L-3-amino-isobutanoate [cytosol]
   Genes: V3C99_008139

1599. MAR08090
   L-3-amino-isobutanoate [cytosol] -> L-3-amino-isobutanoate [extracellular]

1600. 3-Amino-Isobutyrate Transport, Sodium Symport
   L-3-amino-isobutanoate [extracellular] + 2 Na+ [extracellular] <-> L-3-amino-isobutanoate [cytosol] + 2 Na+ [cytosol]
   Evidence: PMID 21501141, 15058382, 18195088

1601. 3-Amino-Isobutyrate Transport, Proton Symport
   H+ [extracellular] + L-3-amino-isobutanoate [extracellular] <-> H+ [cytosol] + L-3-amino-isobutanoate [cytosol]
   Evidence: PMID 21501141, 15058382, 18195088

1602. MAR08120
   pentaglutamyl-folate(THF) [mitochondria] -> pentaglutamyl-folate(THF) [cytosol]

1603. MAR08119
   pentaglutamyl-folate(THF) [cytosol] -> pentaglutamyl-folate(THF) [lysosome]

1604. MAR08122
   hexaglutamyl-folate(DHF) [mitochondria] -> hexaglutamyl-folate(DHF) [cytosol]

1605. MAR08121
   hexaglutamyl-folate(DHF) [cytosol] -> hexaglutamyl-folate(DHF) [lysosome]

1606. MAR08124
   hexaglutamyl-folate(THF) [mitochondria] -> hexaglutamyl-folate(THF) [cytosol]

1607. MAR08123
   hexaglutamyl-folate(THF) [cytosol] -> hexaglutamyl-folate(THF) [lysosome]

1608. MAR08126
   heptaglutamyl-folate(DHF) [mitochondria] -> heptaglutamyl-folate(DHF) [cytosol]

1609. MAR08125
   heptaglutamyl-folate(DHF) [cytosol] -> heptaglutamyl-folate(DHF) [lysosome]

1610. MAR08128
   heptaglutamyl-folate(THF) [mitochondria] -> heptaglutamyl-folate(THF) [cytosol]

1611. MAR08127
   heptaglutamyl-folate(THF) [cytosol] -> heptaglutamyl-folate(THF) [lysosome]

1612. MAR08356
   acetaldehyde [cytosol] <-> acetaldehyde [mitochondria]

1613. MAR08411
   O2- [cytosol] <-> O2- [mitochondria]

1614. MAR08505
   lactaldehyde [cytosol] <-> lactaldehyde [mitochondria]

1615. MAR08510
   (R)-S-lactoylglutathione [cytosol] <-> (R)-S-lactoylglutathione [mitochondria]

1616. MAR08562
   indole-3-acetaldehyde [cytosol] <-> indole-3-acetaldehyde [mitochondria]

1617. MAR08614
   cob(II)alamin [cytosol] -> cob(II)alamin [mitochondria]
   Genes: V3C99_012774

1618. MAR08627
   N-acetyl-L-aspartate [mitochondria] -> N-acetyl-L-aspartate [cytosol]

1619. Transport of N-Acetyl-L-Aspartate
   3 Na+ [cytosol] + N-acetyl-L-aspartate [cytosol] <-> 3 Na+ [extracellular] + N-acetyl-L-aspartate [extracellular]
   Evidence: PMID 15836629

1620. MAR08655
   calcitroic acid [mitochondria] -> calcitroic acid [cytosol]

1621. MAR08656
   calcitroic acid [cytosol] -> calcitroic acid [extracellular]

1622. MAR08680
   corticosterone [cytosol] <-> corticosterone [mitochondria]

1623. MAR08731
   sarcosine [cytosol] <-> sarcosine [mitochondria]

1624. MAR08776
   hydroxypyruvate [cytosol] <-> hydroxypyruvate [mitochondria]

1625. MAR08785
   imidazole-4-acetaldehyde [cytosol] <-> imidazole-4-acetaldehyde [mitochondria]

1626. MAR08848
   thiocyanate [mitochondria] -> thiocyanate [cytosol]

1627. MAR06514
   thiocyanate [cytosol] <-> thiocyanate [extracellular]

1628. MAR08890
   betaine [cytosol] <-> betaine [mitochondria]

1629. MAR09174
   itaconate [cytosol] <-> itaconate [mitochondria]

1630. MAR09194
   agmatine [cytosol] <-> agmatine [mitochondria]

1631. MAR09675
   glycolate [mitochondria] <-> glycolate [cytosol]

1632. MAR07705
   glycolate [cytosol] -> glycolate [peroxisome]

1633. Diffusion of Glycolate
   glycolate [cytosol] <-> glycolate [extracellular]

1634. MAR09676
   indoleacetate [mitochondria] <-> indoleacetate [cytosol]

1635. Transport of Indole-3-Acetate
   indoleacetate [cytosol] <-> indoleacetate [extracellular]

1636. MAR09677
   L-1-pyrroline-3-hydroxy-5-carboxylate [mitochondria] <-> L-1-pyrroline-3-hydroxy-5-carboxylate [cytosol]

1637. MAR09014
   GSH [cytosol] -> GSH [peroxisome]

1638. MAR00707
   GO3P [peroxisome] -> GO3P [cytosol]
   Evidence: PMID 11275267

1639. MAR01104
   leukotriene B4 [cytosol] <-> leukotriene B4 [peroxisome]

1640. MAR01135
   20-COOH-LTB4 [cytosol] <-> 20-COOH-LTB4 [peroxisome]

1641. MAR01144
   5-oxo-6-trans-LTB4 [cytosol] <-> 5-oxo-6-trans-LTB4 [peroxisome]

1642. MAR01172
   3-oxo-10(R)-hydroxy-octadeca-(6E,8E,12Z)-trienoate [cytosol] <-> 3-oxo-10(R)-hydroxy-octadeca-(6E,8E,12Z)-trienoate [peroxisome]

1643. MAR01188
   5-oxo-(6E)-12-epi-LTB4 [cytosol] <-> 5-oxo-(6E)-12-epi-LTB4 [peroxisome]

1644. MAR01214
   3-oxo-10(S)-hydroxy-octadeca-(6E,8E,12Z)-trienoate [cytosol] <-> 3-oxo-10(S)-hydroxy-octadeca-(6E,8E,12Z)-trienoate [peroxisome]

1645. MAR01242
   20-COOH-10,11-dihydro-LTB4 [cytosol] <-> 20-COOH-10,11-dihydro-LTB4 [peroxisome]

1646. MAR01268
   10,11-dihydro-LTB4-CoA [cytosol] -> 10,11-dihydro-LTB4-CoA [peroxisome]

1647. MAR01283
   10,11-dihydro-12-epi-LTB4 [cytosol] <-> 10,11-dihydro-12-epi-LTB4 [peroxisome]

1648. MAR01286
   leukotriene E4 [cytosol] -> leukotriene E4 [peroxisome]

1649. MAR02067
   estrone-2,3-quinone [cytosol] <-> estrone-2,3-quinone [peroxisome]

1650. MAR02082
   estrone-3,4-quinone [cytosol] <-> estrone-3,4-quinone [peroxisome]

1651. MAR02093
   17beta-estradiol-3,4-quinone [cytosol] <-> 17beta-estradiol-3,4-quinone [peroxisome]

1652. MAR02104
   17beta-estradiol-2,3-quinone [cytosol] <-> 17beta-estradiol-2,3-quinone [peroxisome]

1653. MAR02407
   (6Z,9Z,12Z,15Z,18Z)-tetracosapentaenoyl-CoA [cytosol] <-> (6Z,9Z,12Z,15Z,18Z)-tetracosapentaenoyl-CoA [peroxisome]
   Genes: V3C99_010006

1654. MAR02509
   (6Z,9Z,12Z,15Z,18Z,21Z)-tetracosahexaenoyl-CoA [cytosol] <-> (6Z,9Z,12Z,15Z,18Z,21Z)-tetracosahexaenoyl-CoA [peroxisome]
   Genes: V3C99_010006

1655. MAR02547
   5-oxo-EPE [cytosol] <-> 5-oxo-EPE [peroxisome]

1656. MAR03008
   ATP [cytosol] + H2O [cytosol] + propanoyl-CoA [cytosol] -> ADP [cytosol] + H+ [cytosol] + Pi [cytosol] + propanoyl-CoA [peroxisome]
   Genes: V3C99_002769 or V3C99_004355 or V3C99_006806 or V3C99_010006 or V3C99_015025
   Evidence: PMID 18619829

1657. MAR05362
   propanoyl-CoA [cytosol] <-> propanoyl-CoA [peroxisome]

1658. MAR03011
   ATP [cytosol] + H2O [cytosol] + palmitoyl-CoA [cytosol] -> ADP [cytosol] + H+ [cytosol] + palmitoyl-CoA [peroxisome] + Pi [cytosol]
   Genes: V3C99_002769 or V3C99_004355 or V3C99_006806 or V3C99_010006 or V3C99_015025
   Evidence: PMID 18619829

1659. Fatty Acid Intracellular Transport
   palmitoyl-CoA [cytosol] <-> palmitoyl-CoA [peroxisome]

1660. MAR03013
   ATP [cytosol] + H2O [cytosol] + linoleoyl-CoA [cytosol] -> ADP [cytosol] + H+ [cytosol] + linoleoyl-CoA [peroxisome] + Pi [cytosol]
   Genes: V3C99_002769 or V3C99_004355 or V3C99_006806 or V3C99_010006 or V3C99_015025
   Evidence: PMID 18619829

1661. MAR03017
   (13Z)-eicosenoyl-CoA [cytosol] + ATP [cytosol] + H2O [cytosol] -> (13Z)-eicosenoyl-CoA [peroxisome] + ADP [cytosol] + H+ [cytosol] + Pi [cytosol]
   Genes: V3C99_002769 or V3C99_004355 or V3C99_006806 or V3C99_010006 or V3C99_015025
   Evidence: PMID 18619829

1662. MAR03018
   tricosanoyl-CoA [cytosol] <-> tricosanoyl-CoA [peroxisome]
   Genes: V3C99_010006

1663. MAR03020
   (15Z)-tetracosenoyl-CoA [cytosol] -> (15Z)-tetracosenoyl-CoA [peroxisome]
   Genes: V3C99_010006

1664. MAR03021
   12,15,18,21-tetracosatetraenoyl-CoA [cytosol] <-> 12,15,18,21-tetracosatetraenoyl-CoA [peroxisome]
   Genes: V3C99_010006

1665. MAR03022
   hexacosanoyl-CoA [cytosol] <-> hexacosanoyl-CoA [peroxisome]
   Genes: V3C99_010006
   Evidence: PMID 18757502

1666. MAR03023
   hexacosenoyl-CoA [cytosol] -> hexacosenoyl-CoA [peroxisome]
   Genes: V3C99_010006

1667. MAR03024
   (9Z,12Z,15Z,18Z,21Z)-tetracosapentaenoyl-CoA [cytosol] <-> (9Z,12Z,15Z,18Z,21Z)-tetracosapentaenoyl-CoA [peroxisome]
   Genes: V3C99_010006

1668. MAR03025
   (9Z,12Z,15Z,18Z)-tetracosatetraenoyl-CoA [cytosol] <-> (9Z,12Z,15Z,18Z)-tetracosatetraenoyl-CoA [peroxisome]
   Genes: V3C99_010006

1669. MAR03850
   sarcosine [cytosol] <-> sarcosine [peroxisome]

1670. MAR03947
   H2O2 [cytosol] <-> H2O2 [peroxisome]

1671. MAR04469
   hydroxypyruvate [cytosol] <-> hydroxypyruvate [peroxisome]

1672. MAR04890
   H2O [cytosol] <-> H2O [peroxisome]
   Evidence: PMID 3888072, 4684694

1673. MAR04900
   O2 [cytosol] <-> O2 [peroxisome]

1674. ATP:ADP phosphatransferase
   ADP [cytosol] + ATP [peroxisome] <-> ADP [peroxisome] + ATP [cytosol]
   Genes: V3C99_003714 or V3C99_006384
   Evidence: PMID 1459, 18406340, 8132483, 14598172

1675. MAR04924
   CO2 [cytosol] <-> CO2 [peroxisome]
   Evidence: PMID 3888072, 911815

1676. MAR04945
   formyl-CoA [cytosol] <-> formyl-CoA [peroxisome]
   Evidence: PMID 11300510, 16171773, 18288723, 3768436, 911815

1677. MAR05344
   H+ [cytosol] + Pi [cytosol] <-> H+ [peroxisome] + Pi [peroxisome]
   Evidence: PMID 8691743

1678. MAR05346
   PPi [cytosol] <-> PPi [peroxisome]
   Evidence: PMID 3031070, 6253473

1679. MAR05453
   Na+ [cytosol] <-> Na+ [peroxisome]

1680. MAR06937
   spermidine [cytosol] <-> spermidine [peroxisome]

1681. MAR07590
   acylglycerone-phosphate [cytosol] <-> acylglycerone-phosphate [peroxisome]

1682. MAR07596
   alkyl-glycerone-3-phosphate [cytosol] <-> alkyl-glycerone-3-phosphate [peroxisome]

1683. MAR07707
   glyoxalate [cytosol] <-> glyoxalate [peroxisome]

1684. MAR07777
   NADP+ [peroxisome] -> NADP+ [cytosol]

1685. MAR07779
   NADPH [cytosol] -> NADPH [peroxisome]

1686. MAR08020
   1-piperideine-6-carboxylate [cytosol] <-> 1-piperideine-6-carboxylate [peroxisome]

1687. MAR08359
   acetaldehyde [cytosol] <-> acetaldehyde [peroxisome]

1688. MAR08414
   O2- [cytosol] <-> O2- [peroxisome]

1689. MAR08756
   ethanol [cytosol] <-> ethanol [peroxisome]

1690. MAR08860
   urate [peroxisome] -> urate [cytosol]

1691. MAR08926
   NH3 [cytosol] <-> NH3 [peroxisome]

1692. MAR09181
   D-arginine [cytosol] <-> D-arginine [peroxisome]

1693. MAR09680
   OAA [peroxisome] <-> OAA [cytosol]

1694. Transport of Oxaloacetate, Proton Symport
   H+ [cytosol] + OAA [cytosol] <-> H+ [extracellular] + OAA [extracellular]
   Evidence: PMID 10722937

1695. MAR09017
   NADPH [cytosol] -> NADPH [nucleus]

1696. MAR01089
   leukotriene E4 [cytosol] <-> leukotriene E4 [nucleus]

1697. MAR01090
   acetyl-CoA [cytosol] <-> acetyl-CoA [nucleus]

1698. MAR01094
   leukotriene A4 [cytosol] <-> leukotriene A4 [nucleus]

1699. MAR01095
   H+ [cytosol] <-> H+ [nucleus]

1700. MAR04274
   deamido-NAD [cytosol] <-> deamido-NAD [nucleus]

1701. MAR04277
   NH3 [cytosol] <-> NH3 [nucleus]

1702. MAR04535
   CMP-N-acetylneuraminate [cytosol] <-> CMP-N-acetylneuraminate [nucleus]
   Genes: V3C99_002592

1703. MAR04538
   4alpha-hydroxytetrahydrobiopterin [cytosol] <-> 4alpha-hydroxytetrahydrobiopterin [nucleus]

1704. MAR04893
   H2O [cytosol] <-> H2O [nucleus]

1705. MAR04904
   O2 [cytosol] <-> O2 [nucleus]

1706. MAR04916
   CoA [cytosol] <-> CoA [nucleus]
   Evidence: PMID 14598172

1707. MAR05422
   PPi [cytosol] <-> PPi [nucleus]

1708. MAR05423
   CTP [cytosol] <-> CTP [nucleus]

1709. MAR06617
   thioredoxin [cytosol] <-> thioredoxin [nucleus]

1710. MAR06619
   oxidized thioredoxin [cytosol] <-> oxidized thioredoxin [nucleus]

1711. MAR07653
   5-pp-inspP5 [cytosol] <-> 5-pp-inspP5 [nucleus]

1712. MAR07664
   biocytin [cytosol] <-> biocytin [nucleus]

1713. MAR07712
   AMP [cytosol] <-> AMP [nucleus]

1714. MAR07763
   H2O2 [cytosol] <-> H2O2 [nucleus]

1715. MAR07764
   Pi [cytosol] <-> Pi [nucleus]

1716. MAR07765
   SAM [cytosol] <-> SAM [nucleus]

1717. MAR07767
   SAH [cytosol] <-> SAH [nucleus]

1718. MAR07773
   NAD+ [cytosol] <-> NAD+ [nucleus]

1719. MAR07786
   ATP [cytosol] <-> ATP [nucleus]

1720. MAR07792
   GTP [cytosol] <-> GTP [nucleus]

1721. MAR07795
   ITP [cytosol] <-> ITP [nucleus]

1722. MAR07796
   UTP [cytosol] <-> UTP [nucleus]
   Genes: (V3C99_002289 and V3C99_004110 and V3C99_011766 and V3C99_014290) or V3C99_003155 or V3C99_005844 or V3C99_006563 or V3C99_009242 or V3C99_010182 or V3C99_012661

1723. MAR07855
   dITP [cytosol] <-> dITP [nucleus]

1724. MAR07857
   dTTP [cytosol] <-> dTTP [nucleus]

1725. MAR07860
   dCTP [cytosol] <-> dCTP [nucleus]

1726. MAR07861
   dATP [cytosol] <-> dATP [nucleus]

Subsystem: Transport reactions